# Selenocompound metabolism - Micromonospora cynarisoli HUAS LYJ1
KEGG pathway mcyn00450
Organism: Micromonospora cynarisoli HUAS LYJ1
Derived from the reference map by orthology, which does not show that the pathway is active here.
Only part of this genome's gene assignments is listed here.
Class: Metabolism > Metabolism of other amino acids

[Reactions]
- Selenate => Adenylyl selenate. ATP + Selenate <=> Diphosphate + Adenylyl selenate (R04929, EC 2.7.7.4). Catalysed by sulfate adenylyltransferase subunit 2: cysD (Q2K16_07360), cysD (Q2K16_25220).
